LPERR07G19320 targets (part 1 of 4)
Leersia perrieri, PlantRegMap

Method: promoter scan with the factor's binding motif, no further support

Genes with the motif in their promoter (7073):
LPERR07G20480 LPERR02G11490 LPERR03G04620 LPERR06G22760 LPERR07G05440 LPERR11G14610 LPERR10G09710 LPERR05G02820 LPERR01G39970 LPERR03G06340 LPERR10G10860 LPERR12G04530 LPERR03G15210 LPERR11G14000 LPERR06G10040 LPERR09G08250 LPERR12G12840 LPERR02G17770 LPERR03G02760 LPERR10G11210 LPERR09G13600 LPERR01G11050 LPERR11G18040 LPERR01G38100 LPERR03G19120
LPERR03G18550 LPERR05G23680 LPERR06G08190 LPERR10G11160 LPERR07G16650 LPERR04G06220 LPERR05G04430 LPERR12G01210 LPERR12G15860 LPERR12G02000 LPERR03G00640 LPERR01G04290 LPERR06G08490 LPERR04G13170 LPERR12G15330 LPERR02G09600 LPERR01G17320 LPERR01G23380 LPERR01G02620 LPERR08G20180 LPERR01G18160 LPERR02G07720 LPERR03G33950 LPERR06G21570 LPERR11G13570
LPERR06G01940 LPERR09G10420 LPERR12G10860 LPERR11G00520 LPERR08G17380 LPERR12G08390 LPERR11G20060 LPERR01G05710 LPERR07G18780 LPERR04G12160 LPERR01G35870 LPERR05G20660 LPERR04G05980 LPERR11G14340 LPERR04G17410 LPERR07G05720 LPERR10G07130 LPERR11G17150 LPERR01G38960 LPERR01G39850 LPERR05G14680 LPERR03G09300 LPERR01G00510 LPERR10G12760 LPERR06G12050
LPERR12G09430 LPERR11G16760 LPERR06G03080 LPERR07G21760 LPERR01G00250 LPERR09G04000 LPERR01G11300 LPERR10G10960 LPERR01G32950 LPERR11G09240 LPERR04G01910 LPERR06G15240 LPERR08G03250 LPERR10G06630 EPlLPEG00000001077 LPERR02G00860 LPERR11G04250 LPERR12G00580 LPERR11G06630 LPERR02G07680 LPERR06G16230 LPERR03G34080 LPERR01G04130 LPERR10G10740 LPERR03G04080
LPERR05G11590 LPERR06G04730 LPERR05G21980 LPERR11G15920 LPERR01G32390 LPERR05G13270 LPERR02G26540 LPERR02G28820 LPERR09G07840 LPERR07G16890 LPERR04G05580 LPERR08G18140 LPERR12G01960 LPERR08G13040 LPERR07G04030 LPERR03G30470 LPERR12G11290 LPERR07G01120 LPERR11G15010 LPERR05G17510 LPERR02G26410 LPERR06G20210 LPERR05G08140 LPERR08G10190 LPERR01G22940
LPERR09G04760 LPERR07G19870 LPERR07G23980 LPERR03G35140 LPERR02G20550 LPERR05G23480 LPERR03G24560 LPERR07G19790 LPERR02G16090 LPERR08G01460 LPERR12G09900 EPlLPEG00000001569 LPERR11G15270 LPERR06G09020 LPERR04G13380 LPERR05G03830 LPERR03G00600 LPERR03G15390 LPERR04G17210 EPlLPEG00000000627 LPERR02G06000 LPERR02G04360 LPERR04G08040 LPERR04G20290 LPERR05G06980
LPERR02G04320 LPERR05G01150 LPERR11G09790 LPERR05G05360 LPERR03G28160 LPERR01G28080 LPERR06G08940 LPERR08G12690 LPERR07G08580 LPERR07G08570 LPERR09G15050 LPERR01G14840 LPERR12G13830 LPERR01G39190 LPERR01G23620 LPERR04G04420 LPERR05G03040 LPERR11G12240 LPERR07G20050 LPERR06G17880 LPERR12G16350 LPERR04G14580 LPERR01G33640 LPERR06G10100 LPERR02G15870
LPERR12G05770 LPERR01G06340 LPERR11G16840 LPERR05G04190 LPERR02G15570 LPERR09G05810 LPERR03G06170 LPERR12G16250 LPERR12G13470 LPERR03G09980 LPERR01G06580 LPERR09G09640 LPERR11G00440 LPERR04G03460 LPERR02G08210 LPERR09G04620 LPERR03G18300 LPERR02G06130 LPERR10G13840 LPERR07G14410 LPERR05G16820 LPERR03G20180 LPERR07G22780 LPERR02G25590 LPERR09G03110
LPERR10G11380 LPERR04G15270 LPERR12G05210 LPERR08G09720 LPERR08G05290 LPERR08G18000 LPERR02G19480 LPERR07G02200 LPERR08G16140 LPERR03G33750 LPERR11G11010 LPERR02G19500 LPERR01G04910 LPERR10G10800 LPERR05G01460 LPERR10G04640 LPERR01G15460 LPERR03G35380 LPERR01G11500 LPERR11G14770 LPERR08G14000 LPERR04G09580 LPERR11G08500 LPERR04G25290 LPERR02G29120
LPERR06G03350 LPERR03G32560 LPERR08G07750 LPERR07G17990 LPERR05G01450 LPERR02G08970 LPERR12G13560 LPERR08G05330 LPERR08G06140 LPERR02G19980 LPERR04G23690 LPERR02G13950 LPERR07G11610 LPERR02G03090 LPERR12G01600 LPERR07G14860 LPERR01G23690 LPERR05G01940 LPERR01G03540 LPERR08G00480 LPERR01G05620 LPERR12G06920 LPERR01G22490 LPERR09G08850 LPERR08G16970
LPERR04G00330 LPERR03G05280 LPERR09G11680 LPERR10G12270 LPERR02G04690 LPERR05G04600 LPERR09G15440 LPERR04G08210 LPERR02G14310 LPERR05G01310 LPERR08G10370 LPERR08G11640 LPERR06G16380 LPERR07G03950 LPERR08G09160 LPERR08G06610 LPERR04G05630 LPERR07G21170 LPERR05G18560 LPERR07G02980 LPERR03G23290 LPERR05G14500 LPERR02G29210 LPERR08G14350 LPERR01G03430
LPERR04G10120 LPERR07G23710 LPERR01G18760 LPERR03G31730 LPERR04G04810 LPERR03G35090 LPERR04G04800 LPERR02G31090 LPERR01G17350 LPERR01G14270 LPERR04G11260 LPERR03G24510 LPERR04G09270 LPERR06G11400 LPERR08G00800 LPERR01G17140 LPERR09G11440 LPERR06G03540 LPERR11G02460 LPERR12G12020 LPERR02G00450 LPERR05G04710 LPERR10G00780 LPERR08G03990 LPERR03G15730
LPERR06G13840 LPERR06G04190 LPERR08G17180 LPERR03G32630 LPERR01G18430 LPERR05G13060 LPERR09G12430 LPERR09G03820 LPERR08G12420 LPERR07G12360 LPERR05G11250 LPERR01G00540 LPERR12G02580 LPERR10G10930 LPERR01G19710 LPERR05G12200 LPERR02G24870 LPERR05G06360 LPERR02G08940 LPERR04G10910 LPERR03G07190 LPERR07G10390 LPERR05G17050 LPERR06G04740 LPERR01G16640
LPERR08G12310 LPERR06G17300 LPERR11G06420 LPERR03G21510 LPERR06G12260 LPERR01G19590 LPERR05G16370 LPERR11G10800 LPERR12G16680 LPERR06G10410 LPERR03G31270 LPERR03G26790 LPERR05G13390 LPERR08G02340 LPERR07G18280 LPERR07G09490 LPERR02G15140 LPERR10G13450 LPERR01G05500 LPERR08G15620 LPERR08G13230 LPERR06G06190 LPERR03G15800 LPERR10G01740 LPERR07G17360
LPERR05G16570 LPERR11G15480 LPERR11G14970 LPERR02G18780 LPERR11G00730 LPERR02G19410 LPERR04G21930 LPERR07G00560 LPERR07G19150 LPERR07G02470 LPERR04G11450 LPERR03G10420 LPERR12G02700 LPERR08G12910 LPERR03G31210 LPERR02G20230 LPERR08G13630 LPERR05G21860 LPERR07G06400 LPERR01G39200 LPERR05G01650 LPERR11G08310 LPERR05G17000 LPERR11G01580 LPERR01G19530
LPERR11G04140 LPERR06G22720 LPERR07G19290 LPERR03G22260 LPERR03G04290 LPERR07G15330 LPERR08G01010 LPERR11G06980 LPERR01G36870 LPERR10G12060 LPERR01G28040 LPERR05G04880 LPERR04G01640 LPERR06G20930 LPERR04G19040 LPERR01G08930 LPERR12G13010 LPERR01G15710 LPERR01G10050 LPERR06G04920 LPERR05G07430 LPERR04G07130 LPERR03G17770 LPERR10G12170 LPERR05G05500
LPERR04G23830 LPERR12G03570 LPERR02G31310 LPERR04G13140 LPERR06G21370 LPERR07G02750 LPERR05G22870 LPERR02G04390 LPERR01G23240 LPERR04G10180 LPERR01G17210 LPERR03G24360 LPERR03G25880 LPERR04G07100 LPERR03G10010 LPERR03G26040 LPERR07G15310 LPERR08G11220 LPERR06G08270 LPERR01G28330 LPERR04G17450 LPERR10G10820 LPERR10G07630 LPERR09G06720 LPERR12G01490
LPERR08G02450 LPERR01G21190 LPERR02G06200 LPERR06G09270 LPERR03G25680 LPERR11G01990 LPERR02G19330 LPERR05G09500 LPERR04G00020 LPERR01G14900 LPERR07G16270 LPERR05G02210 LPERR03G27170 LPERR12G08540 LPERR10G10730 LPERR02G00720 LPERR09G10980 LPERR12G13490 LPERR02G27670 LPERR02G03230 LPERR06G14880 LPERR01G30200 LPERR12G15440 LPERR02G18440 LPERR05G02220
LPERR04G15910 LPERR02G21040 LPERR03G23640 LPERR07G17030 LPERR01G18620 LPERR03G01450 LPERR10G15320 LPERR01G33720 LPERR12G11320 LPERR05G05580 LPERR06G18800 LPERR03G31670 LPERR04G18730 LPERR03G06720 LPERR03G15150 LPERR02G29910 LPERR01G34590 LPERR05G05900 LPERR08G13310 LPERR01G36900 LPERR01G30530 LPERR08G04130 LPERR10G03730 LPERR02G21780 LPERR01G03200
LPERR07G02970 LPERR11G08110 LPERR05G00840 LPERR02G29870 LPERR12G00140 LPERR11G01100 LPERR06G11180 LPERR04G15870 LPERR09G11770 LPERR02G02410 LPERR03G17670 LPERR01G08420 LPERR01G19470 LPERR02G30660 LPERR04G17240 LPERR08G15520 LPERR01G30940 LPERR03G33020 LPERR07G04260 LPERR08G06670 LPERR11G11200 LPERR02G21660 LPERR02G14870 LPERR06G16610 LPERR01G36680
LPERR01G07210 LPERR09G11800 LPERR03G22050 LPERR04G10210 LPERR07G05350 LPERR01G05050 LPERR09G10610 LPERR07G10170 LPERR02G26570 LPERR01G12610 LPERR08G07350 LPERR02G30280 LPERR11G09820 LPERR06G08420 LPERR12G15360 LPERR10G07430 LPERR01G07730 LPERR05G07360 LPERR10G09320 LPERR07G06530 LPERR12G05710 LPERR07G14810 LPERR01G14790 LPERR07G19340 LPERR09G11340
LPERR09G02350 LPERR12G12240 LPERR06G22530 LPERR02G18690 LPERR03G09150 LPERR09G15530 LPERR11G18200 LPERR05G10220 LPERR02G24590 LPERR05G15920 LPERR10G09810 LPERR01G22690 LPERR07G03290 LPERR05G02700 LPERR01G23210 LPERR07G14400 LPERR02G30780 LPERR01G22140 LPERR01G37700 LPERR05G23570 LPERR11G18190 LPERR09G07980 LPERR07G02850 LPERR03G17590 LPERR01G30910
LPERR06G17640 LPERR11G01830 LPERR02G05920 LPERR04G06820 LPERR02G07410 LPERR10G07350 LPERR07G09000 LPERR02G12910 LPERR05G13740 LPERR04G21030 LPERR01G27170 LPERR06G02520 LPERR03G31170 LPERR01G30010 LPERR05G19620 LPERR11G02700 LPERR08G01940 LPERR12G03230 LPERR05G18700 LPERR01G37300 LPERR03G18840 LPERR12G05380 LPERR06G18420 LPERR01G30190 LPERR09G01220
LPERR11G18470 LPERR03G15770 LPERR02G02920 LPERR09G03460 LPERR11G14300 LPERR12G07500 LPERR03G18620 LPERR06G06300 LPERR04G02700 LPERR04G01780 LPERR08G13510 LPERR06G01060 LPERR07G01430 LPERR08G18200 LPERR01G34370 LPERR06G00010 LPERR07G21870 LPERR08G12160 LPERR11G02850 LPERR05G19290 LPERR06G03000 LPERR01G15630 LPERR03G22990 LPERR03G11110 LPERR06G13450
LPERR02G17580 LPERR08G19130 LPERR03G21930 LPERR07G09260 LPERR12G14470 LPERR11G13400 LPERR01G32250 LPERR01G16240 LPERR02G31740 LPERR11G16300 LPERR05G21580 LPERR03G16200 LPERR12G14400 LPERR06G21030 LPERR11G15120 LPERR08G04840 LPERR03G31380 LPERR06G07770 LPERR11G13210 LPERR05G15080 LPERR08G08940 LPERR02G10680 LPERR07G18990 LPERR07G16010 LPERR10G04780
LPERR02G23520 LPERR01G00190 LPERR04G15080 LPERR12G03330 LPERR02G26710 LPERR01G36150 EPlLPEG00000001080 LPERR01G08390 LPERR09G06360 LPERR11G17500 LPERR04G03880 LPERR01G04850 LPERR05G02760 LPERR06G05790 LPERR11G04240 LPERR11G05610 LPERR08G09880 LPERR02G01370 LPERR04G22890 LPERR08G15510 LPERR01G05730 LPERR04G14490 LPERR01G35220 LPERR11G12700 LPERR02G25290
LPERR07G22910 LPERR10G03120 LPERR05G17500 LPERR12G03920 LPERR11G02020 LPERR10G00060 LPERR08G07680 LPERR03G30720 LPERR06G01500 LPERR06G04000 LPERR08G10870 LPERR06G21420 LPERR11G18600 LPERR04G10280 LPERR02G25520 LPERR06G06320 LPERR05G05160 LPERR03G03050 LPERR03G23580 LPERR02G08770 LPERR09G11470 LPERR01G28880 LPERR12G16280 LPERR01G05330 LPERR01G04140
LPERR01G26820 LPERR08G01820 LPERR09G09270 LPERR04G07710 LPERR10G06150 LPERR06G20780 LPERR03G06090 LPERR03G31070 LPERR05G05800 LPERR08G00940 LPERR06G03140 LPERR01G09780 LPERR06G05400 LPERR10G06440 LPERR09G09910 LPERR01G03420 LPERR02G13340 LPERR12G12980 LPERR03G08290 LPERR07G03570 LPERR04G04510 LPERR05G12690 LPERR09G12580 LPERR06G16140 LPERR06G11610
LPERR05G22560 LPERR02G06990 LPERR01G01730 LPERR03G33440 LPERR04G07170 LPERR07G16060 LPERR12G14010 LPERR02G05870 LPERR09G06880 LPERR01G31640 LPERR03G01060 LPERR05G22430 LPERR06G15600 LPERR03G24820 LPERR07G12380 LPERR03G14040 LPERR01G38710 LPERR06G16110 LPERR04G10250 LPERR04G23540 LPERR07G08720 LPERR06G01460 LPERR03G06110 LPERR10G08970 LPERR02G24560
LPERR05G09590 LPERR02G29180 LPERR07G01940 LPERR12G08340 LPERR01G25000 LPERR03G07290 LPERR04G23790 LPERR08G08700 LPERR05G07950 LPERR06G00910 LPERR01G17430 LPERR04G24910 LPERR09G08380 LPERR02G07700 LPERR12G14040 LPERR09G15810 LPERR06G19950 LPERR04G14690 LPERR10G02130 LPERR10G00140 LPERR11G14940 LPERR11G06710 LPERR08G02290 LPERR04G07390 LPERR11G03770
LPERR08G05540 LPERR03G05320 LPERR03G05490 LPERR05G03360 LPERR11G10440 LPERR02G05020 LPERR07G21590 LPERR11G16920 LPERR10G05960 LPERR03G35620 LPERR03G23770 LPERR04G02590 LPERR01G27790 LPERR07G20860 LPERR06G23250 LPERR12G05580 LPERR06G19370 LPERR03G03710 LPERR07G13010 LPERR02G23820 LPERR02G12740 LPERR02G14340 LPERR06G02100 LPERR08G07470 LPERR12G15750
LPERR11G03720 LPERR08G08300 LPERR06G00820 LPERR06G19780 LPERR02G03700 LPERR03G31290 LPERR11G01500 LPERR06G12790 LPERR11G04590 LPERR07G21420 LPERR02G31380 LPERR09G14870 LPERR06G14320 LPERR02G31520 LPERR11G19300 LPERR08G07230 LPERR02G22740 LPERR08G03520 LPERR07G18330 EPlLPEG00000000671 LPERR03G06260 LPERR05G09380 LPERR08G08910 LPERR02G08960 LPERR05G23870
LPERR12G10480 LPERR10G13410 LPERR02G27760 LPERR01G10960 LPERR08G03860 LPERR05G04850 LPERR04G13820 LPERR01G26630 LPERR06G16690 LPERR05G21500 LPERR10G13770 LPERR03G07560 LPERR07G20140 LPERR04G10990 LPERR04G20850 LPERR01G03850 LPERR09G11710 LPERR02G10120 LPERR03G05030 EPlLPEG00000001908 LPERR03G09810 LPERR10G02020 LPERR01G14700 LPERR02G23930 LPERR11G14700
LPERR10G14160 LPERR05G15880 LPERR01G38870 EPlLPEG00000001563 LPERR04G26120 LPERR06G03850 LPERR08G09610 LPERR06G21260 LPERR11G00460 LPERR01G13940 LPERR06G01180 LPERR07G04140 LPERR11G01850 LPERR12G15660 LPERR07G18560 LPERR02G08700 LPERR01G06790 LPERR12G04770 LPERR03G31240 LPERR06G22580 LPERR05G05480 LPERR07G01040 LPERR07G11970 LPERR02G26350 LPERR06G13990
LPERR02G00540 LPERR11G04230 LPERR08G20020 LPERR03G22800 LPERR11G15020 LPERR05G04730 LPERR05G11030 LPERR01G10340 LPERR05G09790 LPERR11G14730 LPERR12G14270 LPERR07G20610 LPERR01G04300 LPERR09G04610 LPERR01G08710 LPERR07G05430 LPERR06G22500 LPERR03G17450 LPERR11G12770 LPERR02G23530 LPERR03G15830 LPERR02G17050 LPERR03G29310 LPERR05G00710 EPlLPEG00000001322
LPERR02G29630 LPERR08G08350 LPERR07G15850 LPERR09G05730 LPERR03G34230 LPERR03G34600 LPERR11G15980 LPERR10G08070 LPERR07G05600 LPERR05G10580 LPERR08G19180 LPERR05G00290 LPERR09G16350 LPERR03G26340 LPERR12G01590 LPERR12G08980 LPERR03G33120 LPERR12G11880 LPERR02G09230 LPERR02G22720 LPERR11G13410 LPERR07G05910 LPERR06G16470 LPERR09G05840 LPERR10G14330
LPERR06G14780 LPERR12G07430 LPERR08G13900 LPERR12G04010 LPERR05G20380 LPERR06G02020 EPlLPEG00000000092 LPERR12G17060 LPERR06G09280 LPERR08G06110 LPERR04G01520 LPERR01G39600 LPERR11G17320 LPERR10G01750 NCS6 LPERR08G04810 LPERR08G13830 LPERR05G10960 LPERR11G06250 LPERR04G04200 LPERR10G10350 LPERR01G17720 LPERR11G17480 LPERR06G19710 LPERR09G08690
LPERR05G16620 LPERR04G21590 LPERR08G12020 EPlLPEG00000000035 LPERR12G06000 LPERR12G04000 LPERR01G19340 LPERR01G08380 LPERR05G19680 LPERR12G04880 LPERR04G01080 EPlLPEG00000001971 LPERR05G05430 LPERR03G01830 LPERR05G17330 LPERR03G00370 LPERR09G02320 LPERR03G15460 LPERR08G03610 LPERR10G08040 LPERR03G25920 LPERR04G05820 LPERR01G31370 LPERR03G26910 LPERR01G24700
LPERR05G00940 LPERR09G01190 LPERR11G06270 LPERR05G20430 LPERR10G11190 LPERR06G13930 LPERR02G06780 LPERR04G10610 LPERR01G33210 LPERR12G14360 LPERR09G10100 LPERR07G02090 LPERR07G21690 LPERR03G16180 LPERR01G39290 LPERR05G03770 LPERR02G29830 LPERR01G07880 LPERR09G09900 LPERR12G07180 LPERR03G32780 LPERR11G04150 LPERR03G24220 LPERR01G22560 LPERR05G06110
LPERR06G07540 LPERR01G08580 LPERR03G17650 LPERR07G06480 LPERR02G03390 LPERR02G27680 LPERR01G08440 LPERR08G04020 LPERR04G22340 LPERR08G04260 LPERR04G23000 LPERR12G13530 LPERR09G09870 LPERR01G02230 LPERR10G04830 LPERR01G09810 LPERR12G10470 LPERR11G17680 LPERR06G12550 LPERR06G20620 LPERR08G08590 LPERR01G35110 LPERR05G18870 LPERR01G02370 LPERR10G05780
LPERR12G12450 LPERR02G02060 LPERR02G02640 LPERR03G26780 LPERR06G22020 LPERR12G16020 LPERR04G19430 LPERR06G05210 LPERR10G15500 LPERR08G13150 LPERR03G18780 LPERR08G00750 LPERR05G01680 LPERR11G05280 LPERR01G10830 LPERR04G18230 LPERR04G02180 LPERR02G16800 LPERR10G15390 LPERR04G03140 LPERR04G12810 LPERR07G12160 LPERR02G25310 LPERR01G05940 LPERR10G03270
LPERR05G18520 LPERR10G13380 LPERR12G00930 LPERR03G23630 LPERR09G02200 LPERR05G19520 LPERR12G12910 LPERR02G25990 LPERR07G11890 LPERR02G06460 LPERR05G03030 LPERR08G02850 LPERR03G34560 LPERR04G04840 LPERR03G03070 LPERR08G02480 LPERR02G01020 LPERR02G27890 LPERR10G03520 LPERR02G15400 LPERR04G00310 LPERR03G33460 LPERR06G20830 LPERR05G09550 LPERR01G32740
LPERR01G18320 LPERR08G05050 LPERR12G03130 LPERR09G11970 LPERR05G13990 LPERR10G09080 LPERR03G31000 LPERR08G13810 LPERR12G01390 LPERR04G08220 LPERR01G11560 LPERR01G34520 LPERR02G04240 LPERR08G08670 LPERR01G17490 LPERR01G24390 LPERR10G10220 LPERR12G12080 LPERR10G06650 LPERR11G04460 LPERR03G03630 LPERR08G01410 LPERR02G10170 LPERR06G05290 LPERR02G03560
LPERR07G22460 LPERR03G17420 LPERR03G33030 LPERR06G03280 LPERR12G14000 LPERR02G29770 LPERR10G07360 LPERR07G00610 LPERR02G17290 LPERR08G01920 LPERR04G00920 LPERR02G30980 LPERR01G03780 LPERR02G02880 LPERR03G07760 LPERR12G14900 LPERR06G05750 LPERR12G16950 LPERR08G04670 LPERR06G20240 LPERR08G14110 LPERR08G20490 LPERR07G02580 LPERR11G09390 LPERR08G14400
LPERR09G07880 LPERR02G21590 LPERR02G28880 LPERR03G34810 LPERR02G09020 LPERR12G02010 LPERR03G20870 LPERR03G18090 LPERR04G20590 LPERR07G18670 LPERR01G07990 LPERR08G13720 LPERR09G14970 LPERR12G09350 LPERR08G20200 LPERR01G31850 LPERR02G11180 LPERR09G07540 LPERR10G09690 LPERR07G05680 LPERR01G29770 LPERR11G12460 LPERR02G13460 LPERR06G15870 LPERR10G06240
LPERR05G10410 LPERR01G18060 LPERR01G34530 LPERR06G07390 LPERR08G01450 LPERR09G03840 LPERR03G29350 LPERR05G09270 LPERR07G02240 LPERR10G13490 LPERR11G08970 LPERR09G05910 LPERR11G06600 LPERR03G23820 LPERR01G01500 LPERR04G23100 LPERR07G20570 LPERR02G29580 LPERR01G00370 LPERR02G00480 LPERR08G05790 LPERR02G13780 LPERR05G18250 LPERR10G15410 LPERR06G05540
LPERR01G38930 LPERR02G31770 LPERR01G32680 LPERR01G05150 LPERR06G08650 LPERR04G20980 LPERR06G06380 LPERR11G05550 LPERR06G06100 LPERR03G30430 LPERR01G21350 LPERR04G05680 LPERR07G12080 LPERR01G06120 LPERR01G21310 LPERR06G22450 LPERR06G13850 LPERR04G01870 LPERR03G09120 LPERR08G12350 LPERR07G05840 LPERR06G15120 LPERR02G10940 LPERR01G39260 LPERR02G27410
LPERR10G03110 LPERR09G08520 LPERR03G01260 LPERR06G10690 LPERR12G04430 LPERR02G02190 LPERR11G13300 LPERR09G15590 LPERR07G19650 LPERR04G03810 LPERR08G06920 LPERR05G15610 LPERR12G08840 LPERR12G12680 LPERR01G09560 LPERR01G10660 LPERR10G14960 LPERR03G18260 LPERR04G24710 LPERR07G19530 LPERR02G29650 LPERR10G10830 LPERR02G16180 LPERR05G03810 LPERR01G22920
LPERR09G03450 LPERR06G11280 LPERR02G16790 LPERR01G14370 LPERR11G11390 LPERR06G15590 LPERR05G18800 LPERR12G13800 LPERR03G27460 LPERR03G33510 LPERR06G05700 LPERR04G24990 MOCS3 LPERR08G20510 LPERR11G19760 LPERR10G10430 EPlLPEG00000001504 LPERR07G22450 LPERR07G19120 LPERR05G03580 LPERR02G00460 LPERR03G35290 LPERR04G01720 LPERR02G05360 GATA
LPERR01G05590 LPERR02G04220 LPERR06G03380 LPERR06G09120 LPERR03G05690 LPERR10G00210 LPERR08G19420 LPERR10G10160 LPERR02G21090 LPERR07G06280 LPERR02G09180 LPERR02G14970 LPERR09G16290 LPERR04G21130 LPERR09G11880 LPERR11G13110 LPERR03G15700 LPERR03G28830 LPERR11G04960 LPERR01G15400 LPERR04G12770 LPERR01G20130 LPERR04G22700 LPERR08G12790 LPERR06G12560
LPERR07G06200 LPERR06G06170 LPERR07G14910 LPERR05G13830 LPERR03G34720 LPERR10G07660 LPERR02G16370 LPERR11G12450 LPERR01G16890 LPERR08G14330 LPERR02G14820 LPERR09G03530 LPERR06G07410 LPERR04G01230 LPERR01G08570 LPERR02G12220 LPERR10G09800 LPERR03G26470 LPERR07G20540 LPERR01G35780 LPERR08G04650 LPERR06G02330 LPERR05G08830 LPERR07G18570 LPERR11G12220
LPERR04G15400 LPERR03G28400 LPERR08G12410 LPERR02G09370 LPERR09G09410 LPERR10G12160 LPERR01G23810 LPERR02G15520 LPERR04G11700 LPERR07G12690 LPERR02G29430 LPERR06G15830 LPERR11G08430 LPERR08G04400 LPERR11G13380 LPERR03G21910 LPERR10G12120 LPERR12G10910 LPERR01G30620 LPERR01G00410 LPERR08G02010 LPERR04G04330 EPlLPEG00000001811 LPERR07G05700 LPERR06G23550
LPERR12G12390 LPERR02G17710 LPERR03G27670 LPERR05G22580 LPERR09G07190 LPERR02G06620 LPERR03G21560 LPERR07G06300 LPERR10G00600 LPERR02G00740 LPERR06G00610 LPERR01G06620 LPERR05G11230 LPERR09G08300 LPERR07G02110 LPERR02G24480 LPERR03G01740 LPERR01G39170 LPERR06G13340 LPERR03G20950 LPERR05G12080 LPERR02G15260 LPERR01G37430 LPERR01G25630 LPERR09G10330
LPERR03G27300 LPERR08G16790 LPERR07G10260 LPERR10G07610 LPERR02G02460 LPERR01G17880 LPERR11G12960 LPERR04G23510 LPERR12G06750 LPERR08G06790 LPERR01G36410 LPERR10G02590 LPERR02G06830 LPERR01G39510 LPERR12G04090 LPERR06G11660 LPERR02G28860 LPERR07G01380 LPERR06G00070 LPERR06G11390 LPERR11G06920 LPERR01G07830 LPERR03G00280 LPERR03G30230 LPERR04G05560
LPERR02G13620 LPERR03G19180 LPERR06G18270 LPERR07G15320 LPERR03G26230 LPERR10G11710 LPERR05G00630 LPERR05G01280 LPERR08G11420 LPERR01G01720 LPERR01G11790 LPERR06G03410 LPERR11G17950 LPERR03G25120 LPERR09G05770 LPERR11G15360 LPERR03G16250 LPERR09G09590 LPERR04G14760 LPERR05G16550 LPERR02G25050 LPERR08G01470 LPERR08G15890 LPERR02G17410 LPERR08G14880
LPERR02G06930 LPERR03G21710 LPERR05G00700 LPERR01G16530 LPERR03G21250 LPERR11G14210 LPERR01G26750 LPERR02G27020 LPERR05G22760 LPERR11G10480 LPERR08G00730 LPERR07G02940 LPERR01G09260 LPERR06G08540 LPERR11G06070 LPERR03G30590 LPERR09G07100 LPERR11G14560 LPERR06G22240 LPERR04G07040 LPERR01G15910 LPERR07G02500 LPERR06G05680 LPERR09G05540 LPERR10G06900
LPERR04G10150 LPERR02G13380 LPERR12G06160 LPERR09G01510 LPERR08G03680 LPERR01G09930 LPERR05G02460 LPERR12G15450 LPERR02G12170 LPERR06G03340 LPERR05G06970 LPERR02G22340 LPERR03G17290 LPERR02G24550 LPERR08G02830 LPERR08G11570 LPERR05G14580 LPERR01G00430 LPERR09G03070 LPERR08G02540 LPERR11G02230 LPERR03G13280 LPERR10G01650 LPERR03G20190 LPERR06G17820
LPERR05G04250 LPERR08G14300 LPERR06G16850 LPERR08G02260 LPERR02G04130 LPERR08G19460 LPERR12G10160 LPERR04G08450 LPERR09G12590 LPERR05G02740 LPERR08G19390 LPERR07G23550 LPERR12G13040 LPERR07G01150 LPERR09G14670 LPERR10G05590 LPERR04G17420 LPERR11G11830 LPERR07G21510 LPERR11G20150 LPERR03G33470 LPERR06G00080 LPERR10G14030 LPERR07G04360 LPERR12G15640
LPERR01G32660 LPERR02G11370 LPERR06G13300 LPERR10G13660 LPERR11G05660 LPERR06G16410 LPERR06G17540 LPERR07G21020 LPERR07G11420 LPERR02G04290 LPERR08G19120 LPERR02G25060 LPERR11G04000 LPERR01G07040 LPERR05G20250 LPERR02G18950 LPERR01G32520 LPERR10G01290 LPERR01G11730 LPERR11G20540 LPERR10G10230 LPERR01G38740 LPERR06G07160 LPERR03G15110 LPERR05G07410
LPERR11G05950 LPERR12G00970 LPERR06G16980 LPERR10G11750 LPERR01G05640 LPERR01G12650 LPERR03G04550 LPERR11G07350 LPERR02G17400 LPERR05G19460 LPERR05G06870 LPERR11G20490 LPERR03G15750 LPERR09G02740 LPERR05G06150 LPERR02G03800 LPERR03G05400 LPERR05G02450 LPERR12G13350 LPERR03G00240 LPERR09G05130 LPERR07G20970 LPERR06G06820 LPERR01G16770 LPERR12G08330
LPERR07G16800 LPERR02G11840 LPERR08G11630 LPERR02G01290 LPERR02G19920 LPERR03G12950 LPERR02G14230 LPERR05G05860 LPERR10G05880 LPERR06G21720 LPERR03G31050 LPERR11G00380 LPERR11G04050 LPERR05G06090 LPERR06G14680 LPERR11G07080 LPERR08G07420 LPERR07G22970 LPERR11G12520 LPERR04G25360 LPERR06G08820 LPERR08G16540 LPERR02G15460 LPERR06G17800 LPERR04G02760
LPERR01G04360 LPERR01G35480 LPERR04G24430 LPERR05G03000 LPERR05G01670 LPERR12G14670 LPERR04G21550 LPERR01G09360 LPERR03G09590 LPERR02G24240 LPERR07G17100 LPERR07G19990 LPERR08G07740 LPERR04G14710 LPERR01G01790 LPERR02G07080 LPERR06G01010 LPERR02G02730 LPERR06G17990 LPERR09G08940 LPERR04G02960 LPERR01G29890 LPERR08G12180 LPERR03G00900 LPERR07G03990
LPERR07G08320 LPERR05G04890 LPERR01G17390 LPERR07G15750 LPERR11G11650 LPERR03G30900 LPERR08G20610 LPERR02G07750 LPERR11G05990 LPERR12G14080 LPERR06G03590 LPERR09G05500 LPERR05G09780 LPERR10G10680 LPERR01G00750 LPERR08G14890 LPERR05G16920 LPERR05G16270 LPERR05G03640 LPERR03G19590 LPERR03G27370 LPERR10G04610 LPERR03G08790 LPERR05G06620 LPERR04G17510
LPERR12G06260 LPERR01G07310 LPERR01G30250 LPERR04G23650 LPERR05G14930 LPERR01G36480 LPERR06G08450 LPERR11G14830 LPERR11G13160 EPlLPEG00000001431 LPERR06G16300 LPERR04G10760 LPERR08G12590 LPERR08G14610 LPERR04G15460 LPERR01G31590 LPERR04G17860 LPERR05G03670 LPERR06G01420 LPERR11G07750 LPERR03G28860 LPERR03G04210 LPERR02G05990 LPERR08G01610 LPERR03G29940
LPERR01G27760 LPERR02G28990 LPERR03G23410 LPERR06G21360 LPERR03G06740 LPERR01G39410 LPERR03G00490 LPERR07G06850 LPERR08G04390 LPERR04G02840 LPERR07G19920 LPERR01G05980 LPERR01G14280 LPERR02G15550 LPERR07G22130 LPERR04G14940 LPERR02G30290 LPERR06G22210 LPERR04G16650 LPERR01G38640 LPERR04G12830 LPERR02G04170 LPERR03G23980 LPERR05G23060 LPERR08G03890
LPERR07G18860 LPERR01G17200 LPERR08G06680 EPlLPEG00000001488 EPlLPEG00000001249 LPERR07G14990 LPERR04G22990 LPERR02G23830 LPERR10G11330 LPERR10G13390 LPERR01G15040 LPERR06G19770 LPERR05G00380 LPERR03G20200 LPERR03G31830 LPERR05G10440 LPERR08G08120 LPERR06G20640 EPlLPEG00000001325 LPERR12G16400 LPERR07G00830 GATB LPERR04G09800 LPERR01G27190 LPERR03G19550
LPERR10G04800 LPERR05G19690 LPERR02G29440 LPERR10G09730 LPERR06G07100 LPERR02G08580 LPERR01G12200 LPERR06G06310 LPERR03G31180 LPERR03G28060 LPERR12G00820 LPERR06G17070 LPERR12G02210 LPERR02G07960 LPERR06G05730 LPERR02G24780 LPERR08G01430 LPERR10G10870 LPERR10G10270 LPERR09G04370 LPERR12G10170 LPERR09G16210 LPERR05G08360 LPERR02G07950 LPERR10G12700
LPERR07G09090 LPERR03G30990 LPERR02G25680 LPERR03G23060 LPERR12G13820 LPERR05G23650 LPERR12G03650 LPERR02G03920 LPERR06G21100 LPERR11G06050 LPERR01G33480 LPERR11G16710 LPERR07G13230 LPERR05G19730 LPERR04G00420 LPERR09G03850 LPERR08G05170 LPERR11G19000 LPERR12G07610 LPERR05G19240 LPERR09G11370 LPERR11G09800 LPERR05G17430 LPERR03G22520 LPERR02G13920
LPERR05G22530 LPERR11G17310 LPERR10G07400 LPERR06G05950 LPERR02G04350 LPERR08G12070 LPERR05G00890 LPERR04G05060 LPERR06G18690 LPERR07G14710 LPERR05G21220 LPERR05G18760 LPERR12G00410 LPERR02G31820 LPERR05G23710 LPERR10G00110 LPERR01G03760 LPERR05G06410 EPlLPEG00000001417 LPERR12G05500 LPERR03G22400 LPERR04G05530 LPERR07G22010 LPERR12G14280 LPERR10G14470
LPERR06G15170 LPERR11G18060 LPERR05G17920 LPERR04G07520 LPERR12G16090 LPERR10G02310 LPERR01G31810 LPERR03G20530 LPERR05G21410 LPERR07G12970 LPERR05G21450 LPERR01G31790 EPlLPEG00000000804 LPERR12G04210 LPERR12G10110 LPERR02G09490 LPERR04G13770 LPERR11G15680 LPERR01G05340 LPERR12G15340 LPERR12G13420 LPERR09G08540 LPERR05G16330 LPERR07G18430 LPERR01G21270
LPERR10G06040 LPERR01G12730 LPERR12G11450 LPERR03G17520 LPERR09G04390 LPERR12G10870 LPERR06G13180 LPERR03G32210 LPERR06G09260 LPERR07G06440 LPERR02G09300 LPERR01G10790 LPERR12G13750 LPERR01G38860 LPERR03G26160 LPERR08G00440 LPERR05G17150 LPERR09G16240 LPERR04G25380 LPERR10G07420 LPERR04G03850 LPERR10G11220 LPERR10G15680 LPERR09G12450 LPERR08G12980
